Pathway: Ubiquinone and other terpenoid-quinone biosynthesis - Pseudomonas veronii
KEGG pathway pvr00130
Organism: Pseudomonas veronii (Prokaryotes > Bacteria > other Gammaproteobacteria > Pseudomonas)
Genes are placed on KEGG's reference pathway by orthology. The organism may not use every step.
Class: Metabolism > Metabolism of cofactors and vitamins

## Ubiquinone biosynthesis, prokaryotes, chorismate (+ polyprenyl-PP) => ubiquinol (module M00117, complete in this genome)
1) Chorismate <=> 4-Hydroxybenzoate. 4-Hydroxybenzoate + Pyruvate <=> Chorismate (R01302, EC 4.1.3.40). Catalysed by chorismate lyase: PverR02_30870.
2) 4-Hydroxybenzoate + all-trans-Polyprenyl diphosphate => 4-Hydroxy-3-polyprenylbenzoate. all-trans-Polyprenyl diphosphate + 4-Hydroxybenzoate <=> 4-Hydroxy-3-polyprenylbenzoate + Diphosphate (R05000, EC 2.5.1.39). Catalysed by 4-hydroxybenzoate polyprenyltransferase: PverR02_30875.
3) 4-Hydroxy-3-polyprenylbenzoate => 2-Polyprenylphenol. 2-Polyprenylphenol + CO2 <=> 4-Hydroxy-3-polyprenylbenzoate (R04985, EC 4.1.1.98). Catalysed by 4-hydroxy-3-polyprenylbenzoate decarboxylase: PverR02_30170; flavin prenyltransferase: PverR02_27835.
4) 2-Polyprenylphenol => 2-Polyprenyl-6-hydroxyphenol. 2-Polyprenylphenol + NADPH + H+ + Oxygen <=> 2-Polyprenyl-6-hydroxyphenol + NADP+ + H2O (R08768, EC 1.14.13.240). Catalysed by 2-polyprenylphenol 6-hydroxylase: PverR02_30085.
5) 2-Polyprenyl-6-hydroxyphenol => 2-Polyprenyl-6-methoxyphenol. 2-Polyprenyl-6-hydroxyphenol + S-Adenosyl-L-methionine <=> 2-Polyprenyl-6-methoxyphenol + S-Adenosyl-L-homocysteine (R08769, EC 2.1.1.222). Catalysed by 2-polyprenyl-6-hydroxyphenyl methylase / 3-demethylubiquinone-9 3-methyltransferase: PverR02_08480.
6) 2-Polyprenyl-6-methoxyphenol => 2-Methoxy-6-all-trans-polyprenyl-1,4-benzoquinol. 2-Polyprenyl-6-methoxyphenol + Oxygen <=> 2-Methoxy-6-all-trans-polyprenyl-1,4-benzoquinol + H2O (R12658, EC 1.14.13.-). Catalysed by 2-octaprenyl-6-methoxyphenol hydroxylase: PverR02_30090.
7) 2-Methoxy-6-all-trans-polyprenyl-1,4-benzoquinol => 5-Methoxy-2-methyl-3-(all-trans-polyprenyl)benzene-1,4-diol. S-Adenosyl-L-methionine + 2-Methoxy-6-all-trans-polyprenyl-1,4-benzoquinol <=> S-Adenosyl-L-homocysteine + 5-Methoxy-2-methyl-3-(all-trans-polyprenyl)benzene-1,4-diol (R09737, EC 2.1.1.201). Catalysed by demethylmenaquinone methyltransferase / 2-methoxy-6-polyprenyl-1,4-benzoquinol methylase: PverR02_02010.
8) 5-Methoxy-2-methyl-3-(all-trans-polyprenyl)benzene-1,4-diol => 3-Demethylubiquinol. 5-Methoxy-2-methyl-3-(all-trans-polyprenyl)benzene-1,4-diol + Reduced acceptor + Oxygen <=> 3-Demethylubiquinol + Acceptor + H2O (R12067, EC 1.14.99.60). Catalysed by 3-demethoxyubiquinol 3-hydroxylase: PverR02_28525.
9) 3-Demethylubiquinol => Ubiquinol. S-Adenosyl-L-methionine + 3-Demethylubiquinol <=> S-Adenosyl-L-homocysteine + Ubiquinol (R12657, EC 2.1.1.64). Catalysed by 2-polyprenyl-6-hydroxyphenyl methylase / 3-demethylubiquinone-9 3-methyltransferase: PverR02_08480.

## Further reactions
- Chorismate <=> Isochorismate (R01717, EC 5.4.4.2). Catalysed by salicylate biosynthesis isochorismate synthase: PverR02_15495.
- 1,4-Dihydroxy-2-naphthoyl-CoA => 1,4-Dihydroxy-2-naphthoate. 1,4-Dihydroxy-2-naphthoyl-CoA + H2O <=> 1,4-Dihydroxy-2-naphthoate + CoA (R07262, EC 3.1.2.28). Catalysed by 1,4-dihydroxy-2-naphthoyl-CoA hydrolase: PverR02_09400.
- Demethylmenaquinol => Menaquinol. Demethylmenaquinol + S-Adenosyl-L-methionine <=> Menaquinol + S-Adenosyl-L-homocysteine (R09736, EC 2.1.1.163). Catalysed by demethylmenaquinone methyltransferase / 2-methoxy-6-polyprenyl-1,4-benzoquinol methylase: PverR02_02010.
- Phylloquinone => Phylloquinol. Phylloquinone + NADH + H+ <=> Phylloquinol + NAD+ (R03816, EC 1.6.5.2). Catalysed by NAD(P)H dehydrogenase (quinone): PverR02_13955, PverR02_28025; NAD(P)H dehydrogenase (quinone): PverR02_19250.
- Links 2-Polyprenyl-3-methyl-6-methoxy-1,4-benzoquinone and 2-Polyprenyl-3-methyl-5-hydroxy-6-methoxy-1,4-benzoquinone. 2-Polyprenyl-3-methyl-6-methoxy-1,4-benzoquinone + Reduced acceptor + Oxygen <=> 2-Polyprenyl-3-methyl-5-hydroxy-6-methoxy-1,4-benzoquinone + Acceptor + H2O (R08775, EC 1.14.13.-). Catalysed by 3-demethoxyubiquinol 3-hydroxylase: PverR02_28525.
- Menaquinone => Menaquinol. Menaquinone + H+ + NADH <=> Menaquinol + NAD+ (R02964, EC 1.6.5.2). Catalysed by NAD(P)H dehydrogenase (quinone): PverR02_13955, PverR02_28025; NAD(P)H dehydrogenase (quinone): PverR02_19250.
- 3-(4-Hydroxyphenyl)pyruvate => Homogentisate. 3-(4-Hydroxyphenyl)pyruvate + Oxygen <=> Homogentisate + CO2 (R02521, EC 1.13.11.27). Catalysed by 4-hydroxyphenylpyruvate dioxygenase: PverR02_16190.
- 4-Hydroxybenzoyl-CoA => 4-Hydroxybenzoate. 4-Hydroxybenzoyl-CoA + H2O <=> 4-Hydroxybenzoate + CoA (R01301, EC 3.1.2.23). Catalysed by 4-hydroxybenzoyl-CoA thioesterase: PverR02_24895.
- 2-Polyprenyl-6-methoxyphenol + Oxygen <=> 2-Polyprenyl-6-methoxy-1,4-benzoquinone + H2O (R08773, EC 1.14.13.-). Catalysed by 2-octaprenyl-6-methoxyphenol hydroxylase: PverR02_30090.
- 2-Polyprenyl-6-methoxy-1,4-benzoquinone + S-Adenosyl-L-methionine <=> 2-Polyprenyl-3-methyl-6-methoxy-1,4-benzoquinone + S-Adenosyl-L-homocysteine (R08774). Catalysed by demethylmenaquinone methyltransferase / 2-methoxy-6-polyprenyl-1,4-benzoquinol methylase: PverR02_02010.

## Modules complete in this genome
- Ubiquinone biosynthesis, prokaryotes, chorismate (+ polyprenyl-PP) => ubiquinol (M00117)
- Ubiquinone biosynthesis, O2-independent, prokaryotes, chorismate (+ polyprenyl-PP) => ubiquinol (M00989)
